Triacylglycerol biosynthesis in Streptomyces bingchenggensis BCW-1

Class: Glycerolipid metabolism. Proteins placed by automatic annotation (unreviewed entries).

Member: diacylglycerol O-acyltransferase (EC 2.3.1.20). Genes: SBI_10013 (D7CFB5)
  an acyl-CoA + a 1,2-diacyl-sn-glycerol = a triacyl-sn-glycerol + CoA [RHEA:10868]
